Carbon fixation in photosynthetic organisms - Varibaculum cambriense
KEGG pathway vcb00710
Organism: Varibaculum cambriense (Prokaryotes > Bacteria > Actinomycetota > Varibaculum)
Projected from a reference pathway through KEGG orthologs, so not all of it need apply to this organism.
Class: Metabolism > Energy metabolism

## Reductive pentose phosphate cycle (Calvin cycle) (module M00165, partly present)
Step 1: CO2 + D-Ribulose 1,5-bisphosphate => 3-Phospho-D-glycerate. Reaction R00024. No gene is listed for this step.
Step 2: 3-Phospho-D-glycerate => 3-Phospho-D-glyceroyl phosphate. ATP + 3-Phospho-D-glycerate <=> ADP + 3-Phospho-D-glyceroyl phosphate (R01512, EC 2.7.2.3). Catalysed by phosphoglycerate kinase: CYK25_004980.
Step 3: 3-Phospho-D-glyceroyl phosphate => D-Glyceraldehyde 3-phosphate. D-Glyceraldehyde 3-phosphate + Orthophosphate + NAD+ <=> 3-Phospho-D-glyceroyl phosphate + NADH + H+ (R01061, EC 1.2.1.12). Catalysed by glyceraldehyde 3-phosphate dehydrogenase (phosphorylating): gap (CYK25_004985).
Step 4: D-Glyceraldehyde 3-phosphate <=> Glycerone phosphate (R01015, EC 5.3.1.1). Catalysed by triosephosphate isomerase (TIM): tpiA (CYK25_004975).
Step 5: D-Glyceraldehyde 3-phosphate + Glycerone phosphate => D-Fructose 1,6-bisphosphate. D-Fructose 1,6-bisphosphate <=> Glycerone phosphate + D-Glyceraldehyde 3-phosphate (R01068, EC 4.1.2.13). Catalysed by fructose-bisphosphate aldolase, class II: fbaA (CYK25_002185).
Step 6: D-Fructose 1,6-bisphosphate => D-Fructose 6-phosphate. Reaction R00762. No gene is listed for this step.
Step 7: D-Fructose 6-phosphate + D-Glyceraldehyde 3-phosphate => D-Erythrose 4-phosphate + D-Xylulose 5-phosphate. Reaction R01067. No gene is listed for this step.
Step 8: D-Erythrose 4-phosphate + Glycerone phosphate => Sedoheptulose 1,7-bisphosphate. Sedoheptulose 1,7-bisphosphate <=> Glycerone phosphate + D-Erythrose 4-phosphate (R01829, EC 4.1.2.13). Catalysed by fructose-bisphosphate aldolase, class II: fbaA.
Step 9: From the product of step 7: D-Erythrose 4-phosphate + D-Fructose 6-phosphate => Sedoheptulose 7-phosphate + D-Glyceraldehyde 3-phosphate. Reaction R08575. No gene is listed for this step.
Step 10: From the product of step 8: Sedoheptulose 1,7-bisphosphate => Sedoheptulose 7-phosphate. Reaction R01845. No gene is listed for this step.
Step 11: Sedoheptulose 7-phosphate + D-Glyceraldehyde 3-phosphate => D-Ribose 5-phosphate + D-Xylulose 5-phosphate. Reaction R01641. No gene is listed for this step.
Step 12: D-Ribose 5-phosphate <=> D-Ribulose 5-phosphate (R01056, EC 5.3.1.6). Catalysed by ribose 5-phosphate isomerase B: CYK25_004685, CYK25_005200.
Step 13: From the product of step 11: D-Xylulose 5-phosphate => D-Ribulose 5-phosphate. D-Ribulose 5-phosphate <=> D-Xylulose 5-phosphate (R01529, EC 5.1.3.1). Catalysed by ribulose-phosphate 3-epimerase: rpe (CYK25_004765).
Step 14: D-Ribulose 5-phosphate => D-Ribulose 1,5-bisphosphate. Reaction R01523. No gene is listed for this step.

## Further reactions
* Pyruvate => Phosphoenolpyruvate. ATP + Pyruvate + Orthophosphate <=> AMP + Phosphoenolpyruvate + Diphosphate (R00206, EC 2.7.9.1). Catalysed by pyruvate, orthophosphate dikinase: ppdK (CYK25_010215).
